# LOC_Os02g42870 targets

Organism: Oryza sativa Japonica Group
Source: PlantRegMap
Method: promoter motif matches that lie in conserved elements or pass the FunTFBS conservation filter

Targets with a functional binding site (FunTFBS) (49):
LOC_Os01g28840 LOC_Os01g46060 LOC_Os01g62620 LOC_Os02g13780 LOC_Os02g41590 LOC_Os02g53840 LOC_Os02g56450 LOC_Os02g57170 LOC_Os02g57180 LOC_Os03g22020 LOC_Os03g28420 LOC_Os03g39610 LOC_Os03g43684 LOC_Os03g48104 LOC_Os03g48110 LOC_Os03g64350 LOC_Os03g64360 LOC_Os04g08010 LOC_Os04g35230 LOC_Os04g36859 LOC_Os04g48290 LOC_Os04g49650 LOC_Os04g55670 LOC_Os04g58560 LOC_Os05g32620
LOC_Os06g29380 LOC_Os06g29810 LOC_Os07g07540 LOC_Os07g47080 LOC_Os08g01700 LOC_Os08g04540 LOC_Os08g15620 LOC_Os08g38820 LOC_Os08g38830 LOC_Os08g41100 LOC_Os08g42360 LOC_Os08g45170 LOC_Os09g15600 LOC_Os10g05088 LOC_Os10g12610 LOC_Os10g16974 LOC_Os10g19160 LOC_Os10g24070 LOC_Os11g36930 LOC_Os11g38080 LOC_Os12g02370 LOC_Os12g03780 LOC_Os12g30000 LOC_Os12g40750

Targets with a motif in a conserved element (127):
LOC_Os04g50770, LOC_Os01g03530, LOC_Os03g08360, LOC_Os04g47700, LOC_Os04g40874, LOC_Os07g32280, LOC_Os03g28330, LOC_Os08g13360, LOC_Os02g17230, LOC_Os10g27280, LOC_Os01g58760, LOC_Os01g39190, LOC_Os01g55150, LOC_Os03g51970, LOC_Os03g01660, LOC_Os07g49390, LOC_Os03g60090, LOC_Os02g41630, LOC_Os04g45960, LOC_Os11g09170, LOC_Os01g51420, LOC_Os06g35610, LOC_Os08g06820, LOC_Os04g54870, LOC_Os06g46910,
LOC_Os09g16490, LOC_Os05g41660, LOC_Os06g43220, LOC_Os05g28720, LOC_Os08g15050, LOC_Os05g03480, LOC_Os04g55280, LOC_Os02g09630, LOC_Os01g20980, LOC_Os01g57730, LOC_Os02g09760, LOC_Os12g37360, LOC_Os06g02680, LOC_Os12g12860, LOC_Os04g33120, LOC_Os03g03600, LOC_Os10g38860, LOC_Os07g22650, LOC_Os09g26830, LOC_Os01g67580, LOC_Os01g53710, LOC_Os08g36670, LOC_Os03g12110, LOC_Os02g33944, LOC_Os07g44650,
LOC_Os03g58840, LOC_Os03g36710, LOC_Os03g10680, LOC_Os02g20170, LOC_Os02g56670, LOC_Os01g48230, LOC_Os07g22850, LOC_Os02g47920, LOC_Os06g33510, LOC_Os02g57860, LOC_Os06g22150, LOC_Os08g06100, LOC_Os06g16350, LOC_Os10g42754, LOC_Os12g08210, LOC_Os06g47620, LOC_Os01g63230, LOC_Os07g27260, LOC_Os12g07640, LOC_Os05g36050, LOC_Os03g14250, LOC_Os10g37180, LOC_Os12g40760, LOC_Os08g21849, LOC_Os02g40880,
LOC_Os02g44235, LOC_Os12g29740, LOC_Os03g08260, LOC_Os08g34720, LOC_Os02g48800, LOC_Os02g49710, LOC_Os04g42250, LOC_Os06g35410, LOC_Os05g40240, LOC_Os12g41020, LOC_Os02g44710, LOC_Os11g09180, LOC_Os02g02820, LOC_Os03g02020, LOC_Os08g33740, LOC_Os09g12560, LOC_Os07g14850, LOC_Os08g03400, LOC_Os05g48600, LOC_Os12g24580, LOC_Os05g05730, LOC_Os06g10670, LOC_Os11g35400, LOC_Os09g36800, LOC_Os11g35880,
LOC_Os10g30930, LOC_Os05g38290, LOC_Os12g08200, LOC_Os12g34014, LOC_Os10g20460, LOC_Os06g39880, LOC_Os06g17130, LOC_Os10g27330, LOC_Os05g35240, LOC_Os07g40700, LOC_Os12g42884, LOC_Os08g02050, LOC_Os01g58870, LOC_Os08g03660, LOC_Os11g07890, LOC_Os05g48990, LOC_Os06g31070, LOC_Os03g27830, LOC_Os02g21750, LOC_Os04g33070, LOC_Os07g34280, LOC_Os06g15995, LOC_Os02g56480, LOC_Os01g59740, LOC_Os06g47310,
LOC_Os02g32570, LOC_Os12g26204

Family: MYB
